Organism: Miscanthus sinensis
Source: MapMan bin assignment (PLAZA 5.0)

Genes assigned to this bin (1):
- Misin08G322100

MapMan bin: Protein translocation > chloroplast > inner envelope TIC translocation system > redox regulon complex > component Tic55
Identifier: 23.1.3.5.2
Parent bin: Protein translocation > chloroplast > inner envelope TIC translocation system > redox regulon complex
